Cell wall organisation > hemicellulose > heteromannan > biosynthesis > galactoglucomannan galactosyltransferase (MUCI10)
Oryza sativa ssp. japonica, MapMan bin assignment (PLAZA 5.0)

Identifier: 21.2.3.1.3
Parent bin: Cell wall organisation > hemicellulose > heteromannan > biosynthesis

Genes assigned to this bin (2):
- LOC4330569 (probable glycosyltransferase 7)
- LOC4350696 (probable glycosyltransferase 6)
